Protoheme biosynthesis in Rufibacter latericius

Class: Porphyrin-containing compound metabolism. Proteins placed by automatic annotation (unreviewed entries).

Sub-pathway: protoheme from protoporphyrin-IX
Step 1 of 1: protoporphyrin ferrochelatase (EC 4.98.1.1); coproporphyrin ferrochelatase (EC 4.99.1.9). Genes: hemH (EFB08_18080, A0A3M9MFM3)
  heme b + 2 H(+) = protoporphyrin IX + Fe(2+) [RHEA:22584]
  Fe-coproporphyrin III + 2 H(+) = coproporphyrin III + Fe(2+) [RHEA:49572]

Not placed at a step:
Member: coproporphyrinogen III oxidase (coproporphyrin-forming) (EC 1.3.3.15). Genes: hemG (EFB08_07910, A0A3M9MWS1)
  coproporphyrinogen III + 3 O2 = coproporphyrin III + 3 H2O2 [RHEA:43436]
